Organism: Corallococcus macrosporus DSM 14697. Proteins placed by automatic annotation (unreviewed entries).

Sub-pathway: D-alanine from L-alanine
Step 1 of 1: alanine racemase (EC 5.1.1.1). Genes: MYMAC_006858 (A0A286NVK5)
  L-alanine = D-alanine [RHEA:20249]

Pathway: D-alanine biosynthesis (amino-acid biosynthesis) in Corallococcus macrosporus DSM 14697.
